A KEGG organism pathway
Organism: Kitasatospora setae (Prokaryotes > Bacteria > Actinomycetota > Kitasatospora)
Projected from a reference pathway through KEGG orthologs, so not all of it need apply to this organism.

Reactions
  Phosphatidylcholine => Choline phosphate + 1,2-Diacyl-sn-glycerol. Phosphatidylcholine + H2O <=> 1,2-Diacyl-sn-glycerol + Choline phosphate (R01312, EC 3.1.4.3). Catalysed by phospholipase C: KSE_27710.
  sn-Glycerol 3-phosphate <=> Glycerone phosphate. sn-Glycerol 3-phosphate + NAD+ <=> Glycerone phosphate + NADH + H+ (R00842, EC 1.1.1.94). Catalysed by glycerol-3-phosphate dehydrogenase (NAD(P)+): gpsA (KSE_51490).
  1-Acyl-sn-glycerol 3-phosphate => Phosphatidate. Phosphatidate + CoA <=> 1-Acyl-sn-glycerol 3-phosphate + Acyl-CoA (R02241, EC 2.3.1.51). Catalysed by 1-acyl-sn-glycerol-3-phosphate acyltransferase: KSE_21620, KSE_62640.
  sn-Glycerol 3-phosphate <=> Glycerone phosphate. sn-Glycerol 3-phosphate + NADP+ <=> Glycerone phosphate + NADPH + H+ (R00844, EC 1.1.1.94). Catalysed by glycerol-3-phosphate dehydrogenase (NAD(P)+): gpsA.
  sn-Glycerol 3-phosphate <=> Glycerone phosphate. sn-Glycerol 3-phosphate + FAD <=> Glycerone phosphate + FADH2 (R00848, EC 1.1.5.3). Catalysed by glycerol-3-phosphate dehydrogenase: glpD (KSE_15670).
  Phosphatidylethanolamine => Ethanolamine phosphate + 1,2-Diacyl-sn-glycerol. Phosphatidylethanolamine + H2O <=> 1,2-Diacyl-sn-glycerol + Ethanolamine phosphate (R02052, EC 3.1.4.3). Catalysed by phospholipase C: KSE_27710.
  Phosphatidylglycerol => 1,2-Diacyl-sn-glycerol + 1,2-Diacyl-sn-glycerol. Phosphatidylglycerol + H2O <=> 1,2-Diacyl-sn-glycerol + sn-Glycerol 3-phosphate (R02027, EC 3.1.4.3). Catalysed by phospholipase C: KSE_27710.

The pathway described above: Glycerophospholipid metabolism - Kitasatospora setae
KEGG pathway ksk00564
Class: Metabolism > Lipid metabolism

Modules complete in this genome
  Phosphatidylethanolamine (PE) biosynthesis, PA => PS => PE (M00093)
